Atp6v1a
Organism: Mus musculus (translated from human by orthology)
Evidence: text mining, prediction, high-throughput screens or automatic expansion of pathway diagrams; not curated as such by hand
Identifier: P50516
Protein name: V-type proton ATPase catalytic subunit A

Text-mined or predicted regulation:
Transcription factors without a cited paper, each regulates transcription of Atp6v1a: Cebpa, Ets1, Gata3, Hnf4a, Spi1, Stat1 [PAZAR, DoRothEA confidence D]; Tead2 [ARACNe-GTEx, ReMap, DoRothEA confidence C]